One subsystem of EMBL GEMs Modestobacter caceresii KNN 45 2b, a genome-scale metabolic model of Modestobacter caceresii KNN 45 2b: 8 reactions and 1 gene.
The model file names no subsystems; reactions are grouped by the subsystem or pathway that their identifiers have in BiGG, VMH, KEGG or MetaCyc, so a group may be only a fragment of its pathway.

1. 4-hydroxybenzaldehyde transport via diffusion (extracellular to periplasm)
   4-Hydroxybenzaldehyde [extracellular space] <-> 4-Hydroxybenzaldehyde [periplasm]

2. Adenosine transport via diffusion (extracellular to periplasm)
   Adenosine [extracellular space] <-> Adenosine [periplasm]

3. Arsenate transporter (extracellular to periplasm)
   Arsenate [extracellular space] <-> Arsenate [periplasm]

4. Benzyl alcohol transport via diffusion (extraorganism to periplasm)
   Benzyl alcohol [periplasm] <-> Benzyl alcohol [extracellular space]

5. 4-hydroxyphenylacetate transport via diffusion (extracellular to periplasm)
   4-Hydroxyphenylacetate [extracellular space] <-> 4-Hydroxyphenylacetate [periplasm]
   Genes: WP_036340137.1

6. Protoheme transport irreversible out via diffusion (periplasm to extracellular)
   Protoheme [periplasm] -> Protoheme [extracellular space]

7. Salmochelin S4 Fe III transport via ton system extracellular
   H+ [periplasm] + Salmochelin-S4-Fe-III [extracellular space] -> H+ [cytosol] + Salmochelin-S4-Fe-III [periplasm]

8. Vanillin transport via diffusion  extracellular to periplasm
   Vanillin [extracellular space] <-> Vanillin [periplasm]

Subsystem: Transport, Outer Membrane